Organism: Rhodopirellula islandica. Proteins placed by automatic annotation (unreviewed entries).

Member: tRNA (guanine(46)-N(7))-methyltransferase (EC 2.1.1.33). Genes: trmB (RISK_000273, A0A0J1BMK0)
  guanosine(46) in tRNA + S-adenosyl-L-methionine = N(7)-methylguanosine(46) in tRNA + S-adenosyl-L-homocysteine [RHEA:42708]

Pathway: N(7)-methylguanine-tRNA biosynthesis (trna modification) in Rhodopirellula islandica.
